ecHumanGEM_batch (ecModels, model): Fatty acid biosynthesis
Organism: Homo sapiens
208 reactions and 27 genes.

1. Fatty Acyl Coenzyme A Desaturase (N-C22:4CoA -> N-C22:5CoA), EC 1.14.19.1
   H+ + NADH + O2 + (7Z,10Z,13Z,16Z)-docosatetraenoyl-CoA => (4Z,7Z,10Z,13Z,16Z)-docosapentaenoyl-CoA + 2 H2O + NAD+  (peroxisome)

2. Fatty Acyl Coenzyme A Desaturase (N-C22:5CoA -> N-C22:6CoA), EC 1.14.19.1
   H+ + NADH + O2 + (7Z,10Z,13Z,16Z,19Z)-docosapentaenoyl-CoA => (4Z,7Z,10Z,13Z,16Z,19Z)-docosahexaenoyl-CoA + 2 H2O + NAD+  (peroxisome)

3. B-Ketoacyl Synthetase (Palmitate, N-C16:0), EC 2.3.1.85
   acetyl-CoA + 20 H+ + 7 malonyl-CoA + 14 NADPH => 7 CO2 + 8 CoA + 6 H2O + 14 NADP+ + palmitate  (cytosol)

4. Fas180, EC 2.7.1.91
   3 H+ + malonyl-CoA + 2 NADPH + palmitate => CO2 + CoA + H2O + 2 NADP+ + stearate  (cytosol)

5. (arm)
   H2O + palmitoyl-CoA => pmet_HMR_0709  (peroxisome)
   Genes: ACOT7 or ACOT2 or PPT1 or BAAT or ACOT4 or ACOT1 or ACOT6 or PPT2 or EGFL8

6. (No1)
   pmet_HMR_0709 [peroxisome] + 1.6734e-05 prot_O00154 [cytosol] => CoA [peroxisome] + H+ [peroxisome] + palmitate [peroxisome]
   Genes: ACOT7

7. (No2)
   1.6734e-05 prot_P49753 [cytosol] + pmet_HMR_0709 [peroxisome] => CoA [peroxisome] + H+ [peroxisome] + palmitate [peroxisome]
   Genes: ACOT2

8. (No3)
   pmet_HMR_0709 [peroxisome] + 1.6734e-05 prot_P50897 [cytosol] => CoA [peroxisome] + H+ [peroxisome] + palmitate [peroxisome]
   Genes: PPT1

9. (No4)
   pmet_HMR_0709 [peroxisome] + 1.6734e-05 prot_Q14032 [cytosol] => CoA [peroxisome] + H+ [peroxisome] + palmitate [peroxisome]
   Genes: BAAT

10. (No5)
   1.6734e-05 prot_Q8N9L9 [cytosol] + pmet_HMR_0709 [peroxisome] => CoA [peroxisome] + H+ [peroxisome] + palmitate [peroxisome]
   Genes: ACOT4

11. (No6)
   pmet_HMR_0709 [peroxisome] + 1.6734e-05 prot_Q86TX2 [cytosol] => CoA [peroxisome] + H+ [peroxisome] + palmitate [peroxisome]
   Genes: ACOT1

12. (No7)
   pmet_HMR_0709 [peroxisome] + 1.6734e-05 prot_Q3I5F7 [cytosol] => CoA [peroxisome] + H+ [peroxisome] + palmitate [peroxisome]
   Genes: ACOT6

13. (No8)
   pmet_HMR_0709 [peroxisome] + 1.6734e-05 prot_Q9UMR5 [cytosol] => CoA [peroxisome] + H+ [peroxisome] + palmitate [peroxisome]
   Genes: PPT2

14. (arm)
   dodecanoyl-[ACP] + H2O => pmet_HMR_2172  (cytosol)
   Genes: OLAH or FASN

15. (No1)
   pmet_HMR_2172 + 1.5964e-07 prot_Q9NV23 => [ACP] + H+ + lauric acid  (cytosol)
   Genes: OLAH

16. (No1)
   [ACP] + acetyl-CoA + 0.00010288 prot_P49327 => acetyl-[ACP] + CoA  (cytosol)
   Genes: FASN

17. (arm)
   [ACP] + malonyl-CoA => pmet_HMR_2151  (cytosol)
   Genes: MCAT or FASN

18. (No1)
   pmet_HMR_2151 + 0.00023148 prot_Q8IVS2 => CoA + malonyl-[ACP]  (cytosol)
   Genes: MCAT

19. 3-Oxoacyl-Acp Synthase, Mitochondrial Polyunsaturated Fatty Acid Biosynthesis (No1)
   H+ + hexadecanoyl-[ACP] + malonyl-[ACP] + 5.0413e-07 prot_Q9NWU1 => [ACP] + CO2 + 3-Oxostearoyl-ACP  (cytosol)
   Genes: OXSM

20. Fatty Acid Synthase Polyunsaturated Fatty Acid Biosynthesis (No1)
   H+ + NADPH + 3-Oxostearoyl-ACP + 3.8052e-06 prot_P49327 => NADP+ + 3-Hydroxystearoyl-ACP  (cytosol)
   Genes: FASN

21. Fatty Acid Synthase Polyunsaturated Fatty Acid Biosynthesis (No1)
   3-Hydroxystearoyl-ACP + 6.6138e-11 prot_P49327 => H2O + (2E)-Octadecenoyl-ACP  (cytosol)
   Genes: FASN

22. Fatty Acid Synthase Polyunsaturated Fatty Acid Biosynthesis (No1)
   H+ + NADPH + (2E)-Octadecenoyl-ACP + 3.8052e-06 prot_P49327 => NADP+ + Stearoyl-ACP  (cytosol)
   Genes: FASN

23. Oleoyl-Acp Hydrolase (No1)
   H2O + Stearoyl-ACP + 1.5964e-07 prot_Q9NV23 => [ACP] + H+ + stearate  (cytosol)
   Genes: OLAH

24. (No2)
   0.00010288 prot_P49327 + pmet_HMR_2151 => CoA + malonyl-[ACP]  (cytosol)
   Genes: FASN

25. (No2)
   6.6138e-11 prot_P49327 + pmet_HMR_2172 => [ACP] + H+ + lauric acid  (cytosol)
   Genes: FASN

26. (arm)
   H2O + tetradecanoyl-[ACP] => pmet_HMR_2177  (cytosol)
   Genes: OLAH or FASN

27. (No1)
   1.5964e-07 prot_Q9NV23 + pmet_HMR_2177 => [ACP] + H+ + myristic acid  (cytosol)
   Genes: OLAH

28. (No2)
   6.6138e-11 prot_P49327 + pmet_HMR_2177 => [ACP] + H+ + myristic acid  (cytosol)
   Genes: FASN

29. (arm)
   H2O + hexadecanoyl-[ACP] => pmet_HMR_2182  (cytosol)
   Genes: OLAH or FASN

30. (No1)
   1.5964e-07 prot_Q9NV23 + pmet_HMR_2182 => [ACP] + H+ + palmitate  (cytosol)
   Genes: OLAH

31. (No2)
   6.6138e-11 prot_P49327 + pmet_HMR_2182 => [ACP] + H+ + palmitate  (cytosol)
   Genes: FASN

32. (arm)
   H2O + tridecanoyl-[ACP] => pmet_HMR_2248  (cytosol)
   Genes: OLAH or FASN

33. (No1)
   1.5964e-07 prot_Q9NV23 + pmet_HMR_2248 => [ACP] + H+ + tridecylic acid  (cytosol)
   Genes: OLAH

34. (No2)
   6.6138e-11 prot_P49327 + pmet_HMR_2248 => [ACP] + H+ + tridecylic acid  (cytosol)
   Genes: FASN

35. (arm)
   H2O + pentadecanoyl-[ACP] => pmet_HMR_2253  (cytosol)
   Genes: OLAH or FASN

36. (No1)
   1.5964e-07 prot_Q9NV23 + pmet_HMR_2253 => [ACP] + H+ + pentadecylic acid  (cytosol)
   Genes: OLAH

37. (No2)
   6.6138e-11 prot_P49327 + pmet_HMR_2253 => [ACP] + H+ + pentadecylic acid  (cytosol)
   Genes: FASN

38. (arm)
   H2O + heptadecanoyl-[ACP] => pmet_HMR_2258  (cytosol)
   Genes: OLAH or FASN

39. (No1)
   1.5964e-07 prot_Q9NV23 + pmet_HMR_2258 => [ACP] + H+ + margaric acid  (cytosol)
   Genes: OLAH

40. (No2)
   6.6138e-11 prot_P49327 + pmet_HMR_2258 => [ACP] + H+ + margaric acid  (cytosol)
   Genes: FASN

41. Fatty Acyl Coenzyme A Desaturase (N-C18:2CoA -> N-C18:3CoA) (No1)
   H+ + linolenoyl-CoA + NADH + O2 + 0.00079365 prot_O95864 => (6Z,9Z,12Z,15Z)-octadecatetraenoyl-CoA + 2 H2O + NAD+  (cytosol)
   Genes: FADS2

42. Fatty-Acyl Coenzyme A Elongation (N-C20:4CoA) (arm)
   (6Z,9Z,12Z,15Z)-octadecatetraenoyl-CoA + 5 H+ + malonyl-CoA + 4 NADPH + O2 => pmet_FAEL184  (cytosol)
   Genes: ELOVL5 or ELOVL4 or ELOVL6 or ELOVL2

43. Fatty-Acyl Coenzyme A Elongation (N-C20:4CoA) (No1)
   0.00010288 prot_Q9NYP7 + pmet_FAEL184 => (8Z,11Z,14Z,17Z)-eicosatetraenoyl-CoA + CO2 + CoA + 3 H2O + 4 NADP+  (cytosol)
   Genes: ELOVL5

44. Fatty Acyl Coenzyme A Desaturase (N-C20:4CoA -> N-C20:5CoA) (No1)
   (8Z,11Z,14Z,17Z)-eicosatetraenoyl-CoA + H+ + NADH + O2 + 0.00079365 prot_O60427 => (5Z,8Z,11Z,14Z,17Z)-eicosapentaenoyl-CoA + 2 H2O + NAD+  (cytosol)
   Genes: FADS1

45. Fatty-Acyl Coenzyme A Elongation (N-C20:5CoA) (arm)
   (5Z,8Z,11Z,14Z,17Z)-eicosapentaenoyl-CoA + 5 H+ + malonyl-CoA + 4 NADPH + O2 => pmet_FAEL205  (cytosol)
   Genes: ELOVL5 or ELOVL4 or ELOVL6 or ELOVL2

46. Fatty-Acyl Coenzyme A Elongation (N-C20:5CoA) (No1)
   0.00010288 prot_Q9NYP7 + pmet_FAEL205 => (7Z,10Z,13Z,16Z,19Z)-docosapentaenoyl-CoA + CO2 + CoA + 3 H2O + 4 NADP+  (cytosol)
   Genes: ELOVL5

47. Fatty-Acyl Coenzyme A Elongation (N-C20:5CoA) (No2)
   0.00010288 prot_Q9GZR5 + pmet_FAEL205 => (7Z,10Z,13Z,16Z,19Z)-docosapentaenoyl-CoA + CO2 + CoA + 3 H2O + 4 NADP+  (cytosol)
   Genes: ELOVL4

48. Fatty-Acyl Coenzyme A Elongation (N-C20:5CoA) (No3)
   0.00010288 prot_Q9H5J4 + pmet_FAEL205 => (7Z,10Z,13Z,16Z,19Z)-docosapentaenoyl-CoA + CO2 + CoA + 3 H2O + 4 NADP+  (cytosol)
   Genes: ELOVL6

49. Fatty-Acyl Coenzyme A Elongation (N-C20:5CoA) (No4)
   0.00010288 prot_Q9NXB9 + pmet_FAEL205 => (7Z,10Z,13Z,16Z,19Z)-docosapentaenoyl-CoA + CO2 + CoA + 3 H2O + 4 NADP+  (cytosol)
   Genes: ELOVL2

50. Fatty-Acyl Coenzyme A Elongation (N-C20:4CoA) (No2)
   0.00010288 prot_Q9GZR5 + pmet_FAEL184 => (8Z,11Z,14Z,17Z)-eicosatetraenoyl-CoA + CO2 + CoA + 3 H2O + 4 NADP+  (cytosol)
   Genes: ELOVL4

51. Fatty-Acyl Coenzyme A Elongation (N-C20:4CoA) (No3)
   0.00010288 prot_Q9H5J4 + pmet_FAEL184 => (8Z,11Z,14Z,17Z)-eicosatetraenoyl-CoA + CO2 + CoA + 3 H2O + 4 NADP+  (cytosol)
   Genes: ELOVL6

52. Fatty-Acyl Coenzyme A Elongation (N-C20:4CoA) (No4)
   0.00010288 prot_Q9NXB9 + pmet_FAEL184 => (8Z,11Z,14Z,17Z)-eicosatetraenoyl-CoA + CO2 + CoA + 3 H2O + 4 NADP+  (cytosol)
   Genes: ELOVL2

53. Fatty Acyl Coenzyme A Desaturase (N-C18:2CoA -> N-C18:3CoA) (arm)
   H+ + linoleoyl-CoA + NADH + O2 => pmet_DESAT18_9  (cytosol)
   Genes: FADS2 or FADS1

54. Fatty Acyl Coenzyme A Desaturase (N-C18:2CoA -> N-C18:3CoA) (No1)
   0.00079365 prot_O95864 + pmet_DESAT18_9 => gamma-linolenoyl-CoA + 2 H2O + NAD+  (cytosol)
   Genes: FADS2

55. Fatty-Acyl Coenzyme A Elongation (N-C18:3CoA) (arm)
   gamma-linolenoyl-CoA + 5 H+ + malonyl-CoA + 4 NADPH + O2 => pmet_FAEL183  (cytosol)
   Genes: ELOVL5 or ELOVL4 or ELOVL6 or ELOVL2

56. Fatty-Acyl Coenzyme A Elongation (N-C18:3CoA) (No1)
   0.00010288 prot_Q9NYP7 + pmet_FAEL183 => CO2 + CoA + dihomo-gamma-linolenoyl-CoA + 3 H2O + 4 NADP+  (cytosol)
   Genes: ELOVL5

57. Fatty Acyl Coenzyme A Desaturase (N-C20:3CoA -> N-C20:4CoA) (No1)
   dihomo-gamma-linolenoyl-CoA + H+ + NADH + O2 + 0.00079365 prot_O60427 => arachidonyl-CoA + 2 H2O + NAD+  (cytosol)
   Genes: FADS1

58. Fatty-Acyl Coenzyme A Elongation (N-C20:4CoA) (arm)
   arachidonyl-CoA + 5 H+ + malonyl-CoA + 4 NADPH + O2 => pmet_FAEL204  (cytosol)
   Genes: ELOVL5 or ELOVL4 or ELOVL6 or ELOVL2

59. Fatty-Acyl Coenzyme A Elongation (N-C20:4CoA) (No1)
   0.00010288 prot_Q9NYP7 + pmet_FAEL204 => (7Z,10Z,13Z,16Z)-docosatetraenoyl-CoA + CO2 + CoA + 3 H2O + 4 NADP+  (cytosol)
   Genes: ELOVL5

60. Fatty-Acyl Coenzyme A Elongation (N-C20:4CoA) (No2)
   0.00010288 prot_Q9GZR5 + pmet_FAEL204 => (7Z,10Z,13Z,16Z)-docosatetraenoyl-CoA + CO2 + CoA + 3 H2O + 4 NADP+  (cytosol)
   Genes: ELOVL4

61. Fatty-Acyl Coenzyme A Elongation (N-C20:4CoA) (No3)
   0.00010288 prot_Q9H5J4 + pmet_FAEL204 => (7Z,10Z,13Z,16Z)-docosatetraenoyl-CoA + CO2 + CoA + 3 H2O + 4 NADP+  (cytosol)
   Genes: ELOVL6

62. Fatty-Acyl Coenzyme A Elongation (N-C20:4CoA) (No4)
   0.00010288 prot_Q9NXB9 + pmet_FAEL204 => (7Z,10Z,13Z,16Z)-docosatetraenoyl-CoA + CO2 + CoA + 3 H2O + 4 NADP+  (cytosol)
   Genes: ELOVL2

63. Fatty-Acyl Coenzyme A Elongation (N-C18:3CoA) (No2)
   0.00010288 prot_Q9GZR5 + pmet_FAEL183 => CO2 + CoA + dihomo-gamma-linolenoyl-CoA + 3 H2O + 4 NADP+  (cytosol)
   Genes: ELOVL4

64. Fatty-Acyl Coenzyme A Elongation (N-C18:3CoA) (No3)
   0.00010288 prot_Q9H5J4 + pmet_FAEL183 => CO2 + CoA + dihomo-gamma-linolenoyl-CoA + 3 H2O + 4 NADP+  (cytosol)
   Genes: ELOVL6

65. Fatty-Acyl Coenzyme A Elongation (N-C18:3CoA) (No4)
   0.00010288 prot_Q9NXB9 + pmet_FAEL183 => CO2 + CoA + dihomo-gamma-linolenoyl-CoA + 3 H2O + 4 NADP+  (cytosol)
   Genes: ELOVL2

66. Fatty Acyl Coenzyme A Desaturase (N-C18:2CoA -> N-C18:3CoA) (No2)
   0.00079365 prot_O60427 + pmet_DESAT18_9 => gamma-linolenoyl-CoA + 2 H2O + NAD+  (cytosol)
   Genes: FADS1

67. Fatty Acyl Coenzyme A Synthase (N-C8:0CoA), Lumped Reaction (No1)
   acetyl-CoA + 9 H+ + 3 malonyl-CoA + 6 NADPH + 9.311e-06 prot_P49327 => 3 CO2 + 3 CoA + 3 H2O + 6 NADP+ + octanoyl-CoA  (cytosol)
   Genes: FASN

68. Fatty Acyl Coenzyme A Synthase (N-C10:0CoA), EC 2.3.1.86
   3 H+ + malonyl-CoA + 2 NADPH + octanoyl-CoA => CO2 + CoA + decanoyl-CoA + H2O + 2 NADP+  (cytosol)

69. Fatty-Acyl Coenzyme A Synthase (N-C12:0CoA), EC 2.3.1.86
   decanoyl-CoA + 3 H+ + malonyl-CoA + 2 NADPH => CO2 + CoA + H2O + lauroyl-CoA + 2 NADP+  (cytosol)

70. Fatty-Acyl Coenzyme A Synthase (N-C14:0CoA), EC 2.3.1.86
   3 H+ + lauroyl-CoA + malonyl-CoA + 2 NADPH => CO2 + CoA + H2O + myristoyl-CoA + 2 NADP+  (cytosol)

71. Fatty-Acyl Coenzyme A Synthase (N-C16:0CoA), EC 2.3.1.86
   3 H+ + malonyl-CoA + myristoyl-CoA + 2 NADPH => CO2 + CoA + H2O + 2 NADP+ + palmitoyl-CoA  (cytosol)

72. Fatty-Acyl Coenzyme A Synthase (N-C18:0CoA), EC 2.3.1.86
   3 H+ + malonyl-CoA + 2 NADPH + palmitoyl-CoA => CO2 + CoA + H2O + 2 NADP+ + stearoyl-CoA  (cytosol)

73. Stearoyl Coenzyme A Desaturase (N-C18:0CoA -> N-C18:1CoA) (No1)
   H+ + NADH + O2 + stearoyl-CoA + 0.00079365 prot_O00767 => 2 H2O + NAD+ + oleoyl-CoA  (cytosol)
   Genes: SCD

74. RE3244C (reversible), EC 5.1.99.4
   NADP+ + oleoyl-CoA => H+ + NADPH + Trans,Cis-2,9-Octadecadienoyl Coenzyme A  (cytosol)

75. RE3244, EC 5.1.99.4
   H+ + NADPH + Trans,Cis-2,9-Octadecadienoyl Coenzyme A => NADP+ + oleoyl-CoA  (cytosol)

76. Fatty Acyl Coenzyme A Desaturase (N-C18:1CoA -> N-C18:2CoA) (No1)
   H+ + NADH + O2 + oleoyl-CoA + 0.00079365 prot_O95864 => (6Z,9Z)-octadecadienoyl-CoA + 2 H2O + NAD+  (cytosol)
   Genes: FADS2

77. RE3243C (reversible), EC 4.2.1.17
   H2O + Trans,Cis-2,9-Octadecadienoyl Coenzyme A => 3(S)-Hydroxy-Cis-9-Octadecenoyl Coenzyme A  (cytosol)

78. RE3243, EC 4.2.1.17
   3(S)-Hydroxy-Cis-9-Octadecenoyl Coenzyme A => H2O + Trans,Cis-2,9-Octadecadienoyl Coenzyme A  (cytosol)

79. RE3242C (reversible), EC 2.3.1.16
   NADP+ + 3(S)-Hydroxy-Cis-9-Octadecenoyl Coenzyme A => H+ + NADPH + 3-Oxo-Cis-9-Octadecenoyl Coenzyme A  (cytosol)

80. RE3242, EC 2.3.1.16
   H+ + NADPH + 3-Oxo-Cis-9-Octadecenoyl Coenzyme A => NADP+ + 3(S)-Hydroxy-Cis-9-Octadecenoyl Coenzyme A  (cytosol)

81. Stearoyl Coenzyme A Desaturase (N-C18:0CoA -> N-C18:1CoA) (No1)
   H+ + NADH + O2 + stearoyl-CoA + 0.00079365 prot_O00767 => 2 H2O + NAD+ + 11-Octadecenoyl Coenzyme A  (cytosol)
   Genes: SCD

82. Fatty Acyl Coenzyme A Desaturase (N-C18:1CoA -> N-C18:2CoA) (No1)
   H+ + NADH + O2 + 11-Octadecenoyl Coenzyme A + 0.00079365 prot_O95864 => (6Z,9Z)-octadecadienoyl-CoA + 2 H2O + NAD+  (cytosol)
   Genes: FADS2

83. Stearoyl Coenzyme A Desaturase (N-C18:0CoA -> N-C18:1CoA) (No1)
   H+ + NADH + O2 + stearoyl-CoA + 0.00079365 prot_O00767 => (2E)-octadecenoyl-CoA + 2 H2O + NAD+  (cytosol)
   Genes: SCD

84. Fatty Acyl Coenzyme A Desaturase (N-C18:1CoA -> N-C18:2CoA) (No1)
   (2E)-octadecenoyl-CoA + H+ + NADH + O2 + 0.00079365 prot_O95864 => (6Z,9Z)-octadecadienoyl-CoA + 2 H2O + NAD+  (cytosol)
   Genes: FADS2

85. Palmitoyl Coenzyme A Desaturase (N-C16:0CoA -> N-C16:1CoA) (No1)
   H+ + NADH + O2 + palmitoyl-CoA + 0.00079365 prot_O00767 => 2 H2O + NAD+ + palmitoleoyl-CoA  (cytosol)
   Genes: SCD

86. RE3241C (arm)
   H+ + malonyl-CoA + palmitoleoyl-CoA => pmet_RE3241C  (cytosol)
   Genes: ELOVL5 or ELOVL4 or ELOVL6 or ELOVL2

87. RE3241C (No1)
   0.00010288 prot_Q9NYP7 + pmet_RE3241C => CO2 + CoA + 3-Oxo-Cis-9-Octadecenoyl Coenzyme A  (cytosol)
   Genes: ELOVL5

88. RE3241C (No2)
   0.00010288 prot_Q9GZR5 + pmet_RE3241C => CO2 + CoA + 3-Oxo-Cis-9-Octadecenoyl Coenzyme A  (cytosol)
   Genes: ELOVL4

89. RE3241C (No3)
   0.00010288 prot_Q9H5J4 + pmet_RE3241C => CO2 + CoA + 3-Oxo-Cis-9-Octadecenoyl Coenzyme A  (cytosol)
   Genes: ELOVL6

90. RE3241C (No4)
   0.00010288 prot_Q9NXB9 + pmet_RE3241C => CO2 + CoA + 3-Oxo-Cis-9-Octadecenoyl Coenzyme A  (cytosol)
   Genes: ELOVL2

91. Desaturation of Myristic Acid to 9-Tetradecenoic Acid (No1)
   H+ + myristoyl-CoA + NADH + O2 + 0.00079365 prot_O95864 => 2 H2O + NAD+ + Tetradecenoyl Coenzyme A (N-C14:1)  (cytosol)
   Genes: FADS2

92. (3R)-3-Hydroxytetradecanoyl-[Acyl-Carrier-Protein]:NADP+ Oxidoreductase Fatty Acid Biosynthesis (No1)
   HMA + NADP+ + 6.6138e-11 prot_P49327 => 3-oxotetradecanoyl-[ACP] + H+ + NADPH  (cytosol)
   Genes: FASN

93. RE0569E (No1)
   H+ [extracellular] + malonyl-CoA [extracellular] + eicosanoyl-CoA [extracellular] + 8.4482e-09 prot_Q9Y4K0 [cytosol] => CO2 [extracellular] + CoA [extracellular] + 3-oxodocosanoyl-CoA [extracellular]
   Genes: LOXL2

94. RE0580L (No1)
   H+ [lysosome] + palmitoyl-CoA [lysosome] + malonyl-CoA [lysosome] + 1.5632e-07 prot_P10619 [cytosol] => CoA [lysosome] + CO2 [lysosome] + 3-oxooctadecanoyl-CoA [lysosome]
   Genes: CTSA

95. RE0580R (arm)
   H+ + malonyl-CoA + palmitoyl-CoA => pmet_RE0580R  (endoplasmic reticulum)
   Genes: ELOVL5 or ELOVL1 or ELOVL6 or ELOVL2

96. RE0580R (No1)
   0.00010288 prot_Q9NYP7 [cytosol] + pmet_RE0580R [endoplasmic reticulum] => CO2 [endoplasmic reticulum] + CoA [endoplasmic reticulum] + 3-oxooctadecanoyl-CoA [endoplasmic reticulum]
   Genes: ELOVL5

97. RE0581R (No1)
   H+ [endoplasmic reticulum] + NADPH [endoplasmic reticulum] + 3-oxooctadecanoyl-CoA [endoplasmic reticulum] + 3.8052e-06 prot_Q9BW60 [cytosol] => NADP+ [endoplasmic reticulum] + 3-hydroxyoctadecanoyl-CoA [endoplasmic reticulum]
   Genes: ELOVL1

98. RE0581R (reversible) (No1)
   NADP+ [endoplasmic reticulum] + 3-hydroxyoctadecanoyl-CoA [endoplasmic reticulum] + 1.4172e-07 prot_Q9BW60 [cytosol] => H+ [endoplasmic reticulum] + NADPH [endoplasmic reticulum] + 3-oxooctadecanoyl-CoA [endoplasmic reticulum]
   Genes: ELOVL1

99. RE0580R (No2)
   0.00010288 prot_Q9BW60 [cytosol] + pmet_RE0580R [endoplasmic reticulum] => CO2 [endoplasmic reticulum] + CoA [endoplasmic reticulum] + 3-oxooctadecanoyl-CoA [endoplasmic reticulum]
   Genes: ELOVL1

100. RE0580R (No3)
   0.00010288 prot_Q9H5J4 [cytosol] + pmet_RE0580R [endoplasmic reticulum] => CO2 [endoplasmic reticulum] + CoA [endoplasmic reticulum] + 3-oxooctadecanoyl-CoA [endoplasmic reticulum]
   Genes: ELOVL6

101. RE0580R (No4)
   0.00010288 prot_Q9NXB9 [cytosol] + pmet_RE0580R [endoplasmic reticulum] => CO2 [endoplasmic reticulum] + CoA [endoplasmic reticulum] + 3-oxooctadecanoyl-CoA [endoplasmic reticulum]
   Genes: ELOVL2

102. RE3241R (arm)
   H+ + malonyl-CoA + palmitoleoyl-CoA => pmet_RE3241R  (endoplasmic reticulum)
   Genes: ELOVL5 or ELOVL1 or ELOVL6 or ELOVL2

103. RE3241R (No1)
   0.00010288 prot_Q9NYP7 [cytosol] + pmet_RE3241R [endoplasmic reticulum] => CO2 [endoplasmic reticulum] + CoA [endoplasmic reticulum] + 3-Oxo-Cis-9-Octadecenoyl Coenzyme A [endoplasmic reticulum]
   Genes: ELOVL5

104. RE3242R (No1)
   H+ [endoplasmic reticulum] + NADPH [endoplasmic reticulum] + 3-Oxo-Cis-9-Octadecenoyl Coenzyme A [endoplasmic reticulum] + 3.8052e-06 prot_Q9BW60 [cytosol] => NADP+ [endoplasmic reticulum] + 3(S)-Hydroxy-Cis-9-Octadecenoyl Coenzyme A [endoplasmic reticulum]
   Genes: ELOVL1

105. RE3243R (No1)
   3(S)-Hydroxy-Cis-9-Octadecenoyl Coenzyme A [endoplasmic reticulum] + 1.4172e-07 prot_Q9BW60 [cytosol] => H2O [endoplasmic reticulum] + Trans,Cis-2,9-Octadecadienoyl Coenzyme A [endoplasmic reticulum]
   Genes: ELOVL1

106. RE3244R (No1)
   H+ [endoplasmic reticulum] + NADPH [endoplasmic reticulum] + Trans,Cis-2,9-Octadecadienoyl Coenzyme A [endoplasmic reticulum] + 3.8052e-06 prot_Q9BW60 [cytosol] => NADP+ [endoplasmic reticulum] + oleoyl-CoA [endoplasmic reticulum]
   Genes: ELOVL1

107. RE3224R (arm)
   H+ + malonyl-CoA + oleoyl-CoA => pmet_RE3224R  (endoplasmic reticulum)
   Genes: ELOVL5 or ELOVL1 or ELOVL6 or ELOVL2

108. RE3224R (No1)
   0.00010288 prot_Q9NYP7 [cytosol] + pmet_RE3224R [endoplasmic reticulum] => CO2 [endoplasmic reticulum] + CoA [endoplasmic reticulum] + 3-oxo-11-cis-eicosenoyl-CoA [endoplasmic reticulum]
   Genes: ELOVL5

109. RE3227R (No1)
   H+ [endoplasmic reticulum] + NADPH [endoplasmic reticulum] + 3-oxo-11-cis-eicosenoyl-CoA [endoplasmic reticulum] + 3.8052e-06 prot_Q9BW60 [cytosol] => NADP+ [endoplasmic reticulum] + 3(S)-hydroxy-11-cis-eicosenoyl-CoA [endoplasmic reticulum]
   Genes: ELOVL1

110. RE3228R (No1)
   3(S)-hydroxy-11-cis-eicosenoyl-CoA [endoplasmic reticulum] + 1.4172e-07 prot_Q9BW60 [cytosol] => H2O [endoplasmic reticulum] + trans,cis-2,11-eicosadienoyl-CoA [endoplasmic reticulum]
   Genes: ELOVL1

111. RE3229R (No1)
   H+ [endoplasmic reticulum] + NADPH [endoplasmic reticulum] + trans,cis-2,11-eicosadienoyl-CoA [endoplasmic reticulum] + 3.8052e-06 prot_Q9BW60 [cytosol] => (11Z)-eicosenoyl-CoA [endoplasmic reticulum] + NADP+ [endoplasmic reticulum]
   Genes: ELOVL1

112. RE3225R (arm)
   (11Z)-eicosenoyl-CoA + H+ + malonyl-CoA => pmet_RE3225R  (endoplasmic reticulum)
   Genes: ELOVL5 or ELOVL1 or ELOVL6 or ELOVL2

113. RE3225R (No1)
   0.00010288 prot_Q9NYP7 [cytosol] + pmet_RE3225R [endoplasmic reticulum] => CO2 [endoplasmic reticulum] + CoA [endoplasmic reticulum] + 3-oxo-13cis-docosenoyl-CoA [endoplasmic reticulum]
   Genes: ELOVL5

114. RE3230R (No1)
   H+ [endoplasmic reticulum] + NADPH [endoplasmic reticulum] + 3-oxo-13cis-docosenoyl-CoA [endoplasmic reticulum] + 3.8052e-06 prot_Q9BW60 [cytosol] => NADP+ [endoplasmic reticulum] + 3(S)-hydroxy-13-cis-docosenoyl-CoA [endoplasmic reticulum]
   Genes: ELOVL1

115. RE3231R (No1)
   3(S)-hydroxy-13-cis-docosenoyl-CoA [endoplasmic reticulum] + 1.4172e-07 prot_Q9BW60 [cytosol] => H2O [endoplasmic reticulum] + trans,cis-2,13-docosadienoyl-CoA [endoplasmic reticulum]
   Genes: ELOVL1

116. RE3232R (No1)
   H+ [endoplasmic reticulum] + NADPH [endoplasmic reticulum] + trans,cis-2,13-docosadienoyl-CoA [endoplasmic reticulum] + 3.8052e-06 prot_Q9BW60 [cytosol] => (13Z)-docosenoyl-CoA [endoplasmic reticulum] + NADP+ [endoplasmic reticulum]
   Genes: ELOVL1

117. RE3226R (arm)
   (13Z)-docosenoyl-CoA + H+ + malonyl-CoA => pmet_RE3226R  (endoplasmic reticulum)
   Genes: ELOVL5 or ELOVL1 or ELOVL6 or ELOVL2

118. RE3226R (No1)
   0.00010288 prot_Q9NYP7 [cytosol] + pmet_RE3226R [endoplasmic reticulum] => CO2 [endoplasmic reticulum] + CoA [endoplasmic reticulum] + 3-oxo-cis-15-tetracosaenoyl-CoA [endoplasmic reticulum]
   Genes: ELOVL5

119. RE3234R (No1)
   H+ [endoplasmic reticulum] + NADPH [endoplasmic reticulum] + 3-oxo-cis-15-tetracosaenoyl-CoA [endoplasmic reticulum] + 3.8052e-06 prot_Q9BW60 [cytosol] => NADP+ [endoplasmic reticulum] + 3(S)-hydroxy-cis-15-tetracosaenoyl-CoA [endoplasmic reticulum]
   Genes: ELOVL1

120. RE3235R (No1)
   3(S)-hydroxy-cis-15-tetracosaenoyl-CoA [endoplasmic reticulum] + 1.4172e-07 prot_Q9BW60 [cytosol] => H2O [endoplasmic reticulum] + trans,cis-2,15-tetracosadienoyl-CoA [endoplasmic reticulum]
   Genes: ELOVL1

121. RE3236R (No1)
   H+ [endoplasmic reticulum] + NADPH [endoplasmic reticulum] + trans,cis-2,15-tetracosadienoyl-CoA [endoplasmic reticulum] + 3.8052e-06 prot_Q9BW60 [cytosol] => (15Z)-tetracosenoyl-CoA [endoplasmic reticulum] + NADP+ [endoplasmic reticulum]
   Genes: ELOVL1

122. RE3236R (reversible) (No1)
   (15Z)-tetracosenoyl-CoA [endoplasmic reticulum] + NADP+ [endoplasmic reticulum] + 1.4172e-07 prot_Q9BW60 [cytosol] => H+ [endoplasmic reticulum] + NADPH [endoplasmic reticulum] + trans,cis-2,15-tetracosadienoyl-CoA [endoplasmic reticulum]
   Genes: ELOVL1

123. RE3235R (reversible) (No1)
   H2O [endoplasmic reticulum] + trans,cis-2,15-tetracosadienoyl-CoA [endoplasmic reticulum] + 1.4172e-07 prot_Q9BW60 [cytosol] => 3(S)-hydroxy-cis-15-tetracosaenoyl-CoA [endoplasmic reticulum]
   Genes: ELOVL1

124. RE3234R (reversible) (No1)
   NADP+ [endoplasmic reticulum] + 3(S)-hydroxy-cis-15-tetracosaenoyl-CoA [endoplasmic reticulum] + 1.4172e-07 prot_Q9BW60 [cytosol] => H+ [endoplasmic reticulum] + NADPH [endoplasmic reticulum] + 3-oxo-cis-15-tetracosaenoyl-CoA [endoplasmic reticulum]
   Genes: ELOVL1

125. RE3226R (No2)
   0.00010288 prot_Q9BW60 [cytosol] + pmet_RE3226R [endoplasmic reticulum] => CO2 [endoplasmic reticulum] + CoA [endoplasmic reticulum] + 3-oxo-cis-15-tetracosaenoyl-CoA [endoplasmic reticulum]
   Genes: ELOVL1

126. RE3226R (No3)
   0.00010288 prot_Q9H5J4 [cytosol] + pmet_RE3226R [endoplasmic reticulum] => CO2 [endoplasmic reticulum] + CoA [endoplasmic reticulum] + 3-oxo-cis-15-tetracosaenoyl-CoA [endoplasmic reticulum]
   Genes: ELOVL6

127. RE3226R (No4)
   0.00010288 prot_Q9NXB9 [cytosol] + pmet_RE3226R [endoplasmic reticulum] => CO2 [endoplasmic reticulum] + CoA [endoplasmic reticulum] + 3-oxo-cis-15-tetracosaenoyl-CoA [endoplasmic reticulum]
   Genes: ELOVL2

128. RE3232R (reversible) (No1)
   (13Z)-docosenoyl-CoA [endoplasmic reticulum] + NADP+ [endoplasmic reticulum] + 1.4172e-07 prot_Q9BW60 [cytosol] => H+ [endoplasmic reticulum] + NADPH [endoplasmic reticulum] + trans,cis-2,13-docosadienoyl-CoA [endoplasmic reticulum]
   Genes: ELOVL1

129. RE3231R (reversible) (No1)
   H2O [endoplasmic reticulum] + trans,cis-2,13-docosadienoyl-CoA [endoplasmic reticulum] + 1.4172e-07 prot_Q9BW60 [cytosol] => 3(S)-hydroxy-13-cis-docosenoyl-CoA [endoplasmic reticulum]
   Genes: ELOVL1

130. RE3230R (reversible) (No1)
   NADP+ [endoplasmic reticulum] + 3(S)-hydroxy-13-cis-docosenoyl-CoA [endoplasmic reticulum] + 1.4172e-07 prot_Q9BW60 [cytosol] => H+ [endoplasmic reticulum] + NADPH [endoplasmic reticulum] + 3-oxo-13cis-docosenoyl-CoA [endoplasmic reticulum]
   Genes: ELOVL1

131. RE3225R (No2)
   0.00010288 prot_Q9BW60 [cytosol] + pmet_RE3225R [endoplasmic reticulum] => CO2 [endoplasmic reticulum] + CoA [endoplasmic reticulum] + 3-oxo-13cis-docosenoyl-CoA [endoplasmic reticulum]
   Genes: ELOVL1

132. RE3225R (No3)
   0.00010288 prot_Q9H5J4 [cytosol] + pmet_RE3225R [endoplasmic reticulum] => CO2 [endoplasmic reticulum] + CoA [endoplasmic reticulum] + 3-oxo-13cis-docosenoyl-CoA [endoplasmic reticulum]
   Genes: ELOVL6

133. RE3225R (No4)
   0.00010288 prot_Q9NXB9 [cytosol] + pmet_RE3225R [endoplasmic reticulum] => CO2 [endoplasmic reticulum] + CoA [endoplasmic reticulum] + 3-oxo-13cis-docosenoyl-CoA [endoplasmic reticulum]
   Genes: ELOVL2

134. RE3229R (reversible) (No1)
   (11Z)-eicosenoyl-CoA [endoplasmic reticulum] + NADP+ [endoplasmic reticulum] + 1.4172e-07 prot_Q9BW60 [cytosol] => H+ [endoplasmic reticulum] + NADPH [endoplasmic reticulum] + trans,cis-2,11-eicosadienoyl-CoA [endoplasmic reticulum]
   Genes: ELOVL1

135. RE3228R (reversible) (No1)
   H2O [endoplasmic reticulum] + trans,cis-2,11-eicosadienoyl-CoA [endoplasmic reticulum] + 1.4172e-07 prot_Q9BW60 [cytosol] => 3(S)-hydroxy-11-cis-eicosenoyl-CoA [endoplasmic reticulum]
   Genes: ELOVL1

136. RE3227R (reversible) (No1)
   NADP+ [endoplasmic reticulum] + 3(S)-hydroxy-11-cis-eicosenoyl-CoA [endoplasmic reticulum] + 1.4172e-07 prot_Q9BW60 [cytosol] => H+ [endoplasmic reticulum] + NADPH [endoplasmic reticulum] + 3-oxo-11-cis-eicosenoyl-CoA [endoplasmic reticulum]
   Genes: ELOVL1

137. RE3224R (No2)
   0.00010288 prot_Q9BW60 [cytosol] + pmet_RE3224R [endoplasmic reticulum] => CO2 [endoplasmic reticulum] + CoA [endoplasmic reticulum] + 3-oxo-11-cis-eicosenoyl-CoA [endoplasmic reticulum]
   Genes: ELOVL1

138. RE3224R (No3)
   0.00010288 prot_Q9H5J4 [cytosol] + pmet_RE3224R [endoplasmic reticulum] => CO2 [endoplasmic reticulum] + CoA [endoplasmic reticulum] + 3-oxo-11-cis-eicosenoyl-CoA [endoplasmic reticulum]
   Genes: ELOVL6

139. RE3224R (No4)
   0.00010288 prot_Q9NXB9 [cytosol] + pmet_RE3224R [endoplasmic reticulum] => CO2 [endoplasmic reticulum] + CoA [endoplasmic reticulum] + 3-oxo-11-cis-eicosenoyl-CoA [endoplasmic reticulum]
   Genes: ELOVL2

140. RE3244R (reversible) (No1)
   NADP+ [endoplasmic reticulum] + oleoyl-CoA [endoplasmic reticulum] + 1.4172e-07 prot_Q9BW60 [cytosol] => H+ [endoplasmic reticulum] + NADPH [endoplasmic reticulum] + Trans,Cis-2,9-Octadecadienoyl Coenzyme A [endoplasmic reticulum]
   Genes: ELOVL1

141. RE3243R (reversible) (No1)
   H2O [endoplasmic reticulum] + Trans,Cis-2,9-Octadecadienoyl Coenzyme A [endoplasmic reticulum] + 1.4172e-07 prot_Q9BW60 [cytosol] => 3(S)-Hydroxy-Cis-9-Octadecenoyl Coenzyme A [endoplasmic reticulum]
   Genes: ELOVL1

142. RE3242R (reversible) (No1)
   NADP+ [endoplasmic reticulum] + 3(S)-Hydroxy-Cis-9-Octadecenoyl Coenzyme A [endoplasmic reticulum] + 1.4172e-07 prot_Q9BW60 [cytosol] => H+ [endoplasmic reticulum] + NADPH [endoplasmic reticulum] + 3-Oxo-Cis-9-Octadecenoyl Coenzyme A [endoplasmic reticulum]
   Genes: ELOVL1

143. RE3241R (No2)
   0.00010288 prot_Q9BW60 [cytosol] + pmet_RE3241R [endoplasmic reticulum] => CO2 [endoplasmic reticulum] + CoA [endoplasmic reticulum] + 3-Oxo-Cis-9-Octadecenoyl Coenzyme A [endoplasmic reticulum]
   Genes: ELOVL1

144. RE3241R (No3)
   0.00010288 prot_Q9H5J4 [cytosol] + pmet_RE3241R [endoplasmic reticulum] => CO2 [endoplasmic reticulum] + CoA [endoplasmic reticulum] + 3-Oxo-Cis-9-Octadecenoyl Coenzyme A [endoplasmic reticulum]
   Genes: ELOVL6

145. RE3241R (No4)
   0.00010288 prot_Q9NXB9 [cytosol] + pmet_RE3241R [endoplasmic reticulum] => CO2 [endoplasmic reticulum] + CoA [endoplasmic reticulum] + 3-Oxo-Cis-9-Octadecenoyl Coenzyme A [endoplasmic reticulum]
   Genes: ELOVL2

146. RE0572, EC 1.3.1.93
   H+ + NADPH + (2E)-docosenoyl-CoA => NADP+ + docosanoyl-CoA  (nucleus)
   Genes: CINP

147. RE0573, EC 2.3.1.199
   H+ + docosanoyl-CoA + malonyl-CoA => CoA + CO2 + 3-oxotetracosanoyl-CoA  (nucleus)
   Genes: HIRIP3

148. RE0572N (reversible), EC 1.3.1.93
   NADP+ + docosanoyl-CoA => H+ + NADPH + (2E)-docosenoyl-CoA  (nucleus)
   Genes: CINP

149. RE0582, EC 2.7.4.9
   3-hydroxyoctadecanoyl-CoA => H2O + (2E)-octadecenoyl-CoA  (nucleus)
   Genes: HIRIP3

150. RE0583, EC 2.7.4.6
   H+ + NADPH + (2E)-octadecenoyl-CoA => NADP+ + stearoyl-CoA  (nucleus)
   Genes: ANAPC11

151. RE0583N (reversible), EC 2.7.4.6
   NADP+ + stearoyl-CoA => H+ + NADPH + (2E)-octadecenoyl-CoA  (nucleus)
   Genes: ANAPC11

152. RE0582N (reversible), EC 2.7.4.9
   H2O + (2E)-octadecenoyl-CoA => 3-hydroxyoctadecanoyl-CoA  (nucleus)
   Genes: HIRIP3

153. Palmitoyl Coenzyme A Hydrolase (arm)
   H2O + stearoyl-CoA => pmet_RE0344M  (mitochondria)
   Genes: ACOT7 or ACOT2

154. Palmitoyl Coenzyme A Hydrolase (No1)
   0.00023148 prot_O00154 [cytosol] + pmet_RE0344M [mitochondria] => CoA [mitochondria] + H+ [mitochondria] + stearate [mitochondria]
   Genes: ACOT7

155. Palmitoyl Coenzyme A Hydrolase (reversible) (arm)
   CoA + H+ + stearate => pmet_RE0344M_REV  (mitochondria)
   Genes: ACOT7 or ACOT2

156. Palmitoyl Coenzyme A Hydrolase (reversible) (No1)
   1.5964e-07 prot_O00154 [cytosol] + pmet_RE0344M_REV [mitochondria] => H2O [mitochondria] + stearoyl-CoA [mitochondria]
   Genes: ACOT7

157. Palmitoyl Coenzyme A Hydrolase (reversible) (No2)
   1.5964e-07 prot_P49753 [cytosol] + pmet_RE0344M_REV [mitochondria] => H2O [mitochondria] + stearoyl-CoA [mitochondria]
   Genes: ACOT2

158. Palmitoyl Coenzyme A Hydrolase (No2)
   0.00023148 prot_P49753 [cytosol] + pmet_RE0344M [mitochondria] => CoA [mitochondria] + H+ [mitochondria] + stearate [mitochondria]
   Genes: ACOT2

159. Palmitoyl Coenzyme A Hydrolase (arm)
   H2O + stearoyl-CoA => pmet_RE0344X  (peroxisome)
   Genes: ACOT8 or BAAT or ACOT4

160. Palmitoyl Coenzyme A Hydrolase (No1)
   0.00023148 prot_O14734 [cytosol] + pmet_RE0344X [peroxisome] => CoA [peroxisome] + H+ [peroxisome] + stearate [peroxisome]
   Genes: ACOT8

161. Palmitoyl Coenzyme A Hydrolase (reversible) (arm)
   CoA + H+ + stearate => pmet_RE0344X_REV  (peroxisome)
   Genes: ACOT8 or BAAT or ACOT4

162. Palmitoyl Coenzyme A Hydrolase (reversible) (No1)
   1.5964e-07 prot_O14734 [cytosol] + pmet_RE0344X_REV [peroxisome] => H2O [peroxisome] + stearoyl-CoA [peroxisome]
   Genes: ACOT8

163. Palmitoyl Coenzyme A Hydrolase (reversible) (No2)
   1.4172e-07 prot_Q14032 [cytosol] + pmet_RE0344X_REV [peroxisome] => H2O [peroxisome] + stearoyl-CoA [peroxisome]
   Genes: BAAT

164. Palmitoyl Coenzyme A Hydrolase (reversible) (No3)
   1.5964e-07 prot_Q8N9L9 [cytosol] + pmet_RE0344X_REV [peroxisome] => H2O [peroxisome] + stearoyl-CoA [peroxisome]
   Genes: ACOT4

165. Palmitoyl Coenzyme A Hydrolase (No2)
   0.00023148 prot_Q14032 [cytosol] + pmet_RE0344X [peroxisome] => CoA [peroxisome] + H+ [peroxisome] + stearate [peroxisome]
   Genes: BAAT

166. Palmitoyl Coenzyme A Hydrolase (No3)
   0.00023148 prot_Q8N9L9 [cytosol] + pmet_RE0344X [peroxisome] => CoA [peroxisome] + H+ [peroxisome] + stearate [peroxisome]
   Genes: ACOT4

167. Palmitoyl Coenzyme A Hydrolase (arm)
   eicosanoyl-CoA + H2O => pmet_RE0577M  (mitochondria)
   Genes: ACOT7 or ACOT2

168. Palmitoyl Coenzyme A Hydrolase (No1)
   1.5964e-07 prot_O00154 [cytosol] + pmet_RE0577M [mitochondria] => CoA [mitochondria] + H+ [mitochondria] + eicosanoate [mitochondria]
   Genes: ACOT7

169. Palmitoyl Coenzyme A Hydrolase (reversible) (arm)
   CoA + H+ + eicosanoate => pmet_RE0577M_REV  (mitochondria)
   Genes: ACOT7 or ACOT2

170. Palmitoyl Coenzyme A Hydrolase (reversible) (No1)
   1.5964e-07 prot_O00154 [cytosol] + pmet_RE0577M_REV [mitochondria] => eicosanoyl-CoA [mitochondria] + H2O [mitochondria]
   Genes: ACOT7

171. Palmitoyl Coenzyme A Hydrolase (reversible) (No2)
   1.5964e-07 prot_P49753 [cytosol] + pmet_RE0577M_REV [mitochondria] => eicosanoyl-CoA [mitochondria] + H2O [mitochondria]
   Genes: ACOT2

172. Palmitoyl Coenzyme A Hydrolase (No2)
   1.5964e-07 prot_P49753 [cytosol] + pmet_RE0577M [mitochondria] => CoA [mitochondria] + H+ [mitochondria] + eicosanoate [mitochondria]
   Genes: ACOT2

173. Palmitoyl Coenzyme A Hydrolase (arm)
   eicosanoyl-CoA + H2O => pmet_RE0577X  (peroxisome)
   Genes: ACOT8 or BAAT or ACOT4

174. Palmitoyl Coenzyme A Hydrolase (No1)
   1.5964e-07 prot_O14734 [cytosol] + pmet_RE0577X [peroxisome] => CoA [peroxisome] + H+ [peroxisome] + eicosanoate [peroxisome]
   Genes: ACOT8

175. Palmitoyl Coenzyme A Hydrolase (reversible) (arm)
   CoA + H+ + eicosanoate => pmet_RE0577X_REV  (peroxisome)
   Genes: ACOT8 or BAAT or ACOT4

176. Palmitoyl Coenzyme A Hydrolase (reversible) (No1)
   1.5964e-07 prot_O14734 [cytosol] + pmet_RE0577X_REV [peroxisome] => eicosanoyl-CoA [peroxisome] + H2O [peroxisome]
   Genes: ACOT8

177. Palmitoyl Coenzyme A Hydrolase (reversible) (No2)
   1.4172e-07 prot_Q14032 [cytosol] + pmet_RE0577X_REV [peroxisome] => eicosanoyl-CoA [peroxisome] + H2O [peroxisome]
   Genes: BAAT

178. Palmitoyl Coenzyme A Hydrolase (reversible) (No3)
   1.5964e-07 prot_Q8N9L9 [cytosol] + pmet_RE0577X_REV [peroxisome] => eicosanoyl-CoA [peroxisome] + H2O [peroxisome]
   Genes: ACOT4

179. Palmitoyl Coenzyme A Hydrolase (No2)
   1.4172e-07 prot_Q14032 [cytosol] + pmet_RE0577X [peroxisome] => CoA [peroxisome] + H+ [peroxisome] + eicosanoate [peroxisome]
   Genes: BAAT

180. Palmitoyl Coenzyme A Hydrolase (No3)
   1.5964e-07 prot_Q8N9L9 [cytosol] + pmet_RE0577X [peroxisome] => CoA [peroxisome] + H+ [peroxisome] + eicosanoate [peroxisome]
   Genes: ACOT4

181. Palmitoyl Coenzyme A Hydrolase (arm)
   docosanoyl-CoA + H2O => pmet_RE0578M  (mitochondria)
   Genes: ACOT7 or ACOT2

182. Palmitoyl Coenzyme A Hydrolase (No1)
   1.5964e-07 prot_O00154 [cytosol] + pmet_RE0578M [mitochondria] => CoA [mitochondria] + H+ [mitochondria] + behenic acid [mitochondria]
   Genes: ACOT7

183. Palmitoyl Coenzyme A Hydrolase (reversible) (arm)
   CoA + H+ + behenic acid => pmet_RE0578M_REV  (mitochondria)
   Genes: ACOT7 or ACOT2

184. Palmitoyl Coenzyme A Hydrolase (reversible) (No1)
   1.5964e-07 prot_O00154 [cytosol] + pmet_RE0578M_REV [mitochondria] => docosanoyl-CoA [mitochondria] + H2O [mitochondria]
   Genes: ACOT7

185. Palmitoyl Coenzyme A Hydrolase (reversible) (No2)
   1.5964e-07 prot_P49753 [cytosol] + pmet_RE0578M_REV [mitochondria] => docosanoyl-CoA [mitochondria] + H2O [mitochondria]
   Genes: ACOT2

186. Palmitoyl Coenzyme A Hydrolase (No2)
   1.5964e-07 prot_P49753 [cytosol] + pmet_RE0578M [mitochondria] => CoA [mitochondria] + H+ [mitochondria] + behenic acid [mitochondria]
   Genes: ACOT2

187. Palmitoyl Coenzyme A Hydrolase (arm)
   docosanoyl-CoA + H2O => pmet_RE0578X  (peroxisome)
   Genes: ACOT8 or BAAT or ACOT4

188. Palmitoyl Coenzyme A Hydrolase (No1)
   1.5964e-07 prot_O14734 [cytosol] + pmet_RE0578X [peroxisome] => CoA [peroxisome] + H+ [peroxisome] + behenic acid [peroxisome]
   Genes: ACOT8

189. Palmitoyl Coenzyme A Hydrolase (reversible) (arm)
   CoA + H+ + behenic acid => pmet_RE0578X_REV  (peroxisome)
   Genes: ACOT8 or BAAT or ACOT4

190. Palmitoyl Coenzyme A Hydrolase (reversible) (No1)
   1.5964e-07 prot_O14734 [cytosol] + pmet_RE0578X_REV [peroxisome] => docosanoyl-CoA [peroxisome] + H2O [peroxisome]
   Genes: ACOT8

191. Palmitoyl Coenzyme A Hydrolase (reversible) (No2)
   1.4172e-07 prot_Q14032 [cytosol] + pmet_RE0578X_REV [peroxisome] => docosanoyl-CoA [peroxisome] + H2O [peroxisome]
   Genes: BAAT

192. Palmitoyl Coenzyme A Hydrolase (reversible) (No3)
   1.5964e-07 prot_Q8N9L9 [cytosol] + pmet_RE0578X_REV [peroxisome] => docosanoyl-CoA [peroxisome] + H2O [peroxisome]
   Genes: ACOT4

193. Palmitoyl Coenzyme A Hydrolase (No2)
   1.4172e-07 prot_Q14032 [cytosol] + pmet_RE0578X [peroxisome] => CoA [peroxisome] + H+ [peroxisome] + behenic acid [peroxisome]
   Genes: BAAT

194. Palmitoyl Coenzyme A Hydrolase (No3)
   1.5964e-07 prot_Q8N9L9 [cytosol] + pmet_RE0578X [peroxisome] => CoA [peroxisome] + H+ [peroxisome] + behenic acid [peroxisome]
   Genes: ACOT4

195. Palmitoyl Coenzyme A Hydrolase (arm)
   H2O + tetracosanoyl-CoA => pmet_RE0579M  (mitochondria)
   Genes: ACOT7 or ACOT2

196. Palmitoyl Coenzyme A Hydrolase (No1)
   1.5964e-07 prot_O00154 [cytosol] + pmet_RE0579M [mitochondria] => CoA [mitochondria] + H+ [mitochondria] + lignocerate [mitochondria]
   Genes: ACOT7

197. Palmitoyl Coenzyme A Hydrolase (reversible) (arm)
   CoA + H+ + lignocerate => pmet_RE0579M_REV  (mitochondria)
   Genes: ACOT7 or ACOT2

198. Palmitoyl Coenzyme A Hydrolase (reversible) (No1)
   1.5964e-07 prot_O00154 [cytosol] + pmet_RE0579M_REV [mitochondria] => H2O [mitochondria] + tetracosanoyl-CoA [mitochondria]
   Genes: ACOT7

199. Palmitoyl Coenzyme A Hydrolase (reversible) (No2)
   1.5964e-07 prot_P49753 [cytosol] + pmet_RE0579M_REV [mitochondria] => H2O [mitochondria] + tetracosanoyl-CoA [mitochondria]
   Genes: ACOT2

200. Palmitoyl Coenzyme A Hydrolase (No2)
   1.5964e-07 prot_P49753 [cytosol] + pmet_RE0579M [mitochondria] => CoA [mitochondria] + H+ [mitochondria] + lignocerate [mitochondria]
   Genes: ACOT2

201. Palmitoyl Coenzyme A Hydrolase (arm)
   H2O + tetracosanoyl-CoA => pmet_RE0579X  (peroxisome)
   Genes: ACOT8 or BAAT or ACOT4

202. Palmitoyl Coenzyme A Hydrolase (No1)
   1.5964e-07 prot_O14734 [cytosol] + pmet_RE0579X [peroxisome] => CoA [peroxisome] + H+ [peroxisome] + lignocerate [peroxisome]
   Genes: ACOT8

203. Palmitoyl Coenzyme A Hydrolase (reversible) (arm)
   CoA + H+ + lignocerate => pmet_RE0579X_REV  (peroxisome)
   Genes: ACOT8 or BAAT or ACOT4

204. Palmitoyl Coenzyme A Hydrolase (reversible) (No1)
   1.5964e-07 prot_O14734 [cytosol] + pmet_RE0579X_REV [peroxisome] => H2O [peroxisome] + tetracosanoyl-CoA [peroxisome]
   Genes: ACOT8

205. Palmitoyl Coenzyme A Hydrolase (reversible) (No2)
   1.4172e-07 prot_Q14032 [cytosol] + pmet_RE0579X_REV [peroxisome] => H2O [peroxisome] + tetracosanoyl-CoA [peroxisome]
   Genes: BAAT

206. Palmitoyl Coenzyme A Hydrolase (reversible) (No3)
   1.5964e-07 prot_Q8N9L9 [cytosol] + pmet_RE0579X_REV [peroxisome] => H2O [peroxisome] + tetracosanoyl-CoA [peroxisome]
   Genes: ACOT4

207. Palmitoyl Coenzyme A Hydrolase (No2)
   1.4172e-07 prot_Q14032 [cytosol] + pmet_RE0579X [peroxisome] => CoA [peroxisome] + H+ [peroxisome] + lignocerate [peroxisome]
   Genes: BAAT

208. Palmitoyl Coenzyme A Hydrolase (No3)
   1.5964e-07 prot_Q8N9L9 [cytosol] + pmet_RE0579X [peroxisome] => CoA [peroxisome] + H+ [peroxisome] + lignocerate [peroxisome]
   Genes: ACOT4

Genes: CINP, HIRIP3, ANAPC11, ACOT7, ACOT2, PPT1, BAAT, ACOT4, ACOT1, ACOT6, PPT2, EGFL8, FASN, MCAT, OLAH, SCD, FADS2, FADS1, ELOVL5, ELOVL4, ELOVL6, ELOVL2, OXSM, ACOT8, LOXL2, CTSA, ELOVL1